One subsystem of EMBL GEMs Amycolatopsis xylanica CPCC 202699, a genome-scale metabolic model of Amycolatopsis xylanica CPCC 202699: 5 reactions and 4 genes.
The model file names no subsystems; reactions are grouped by the subsystem or pathway that their identifiers have in BiGG, VMH, KEGG or MetaCyc, so a group may be only a fragment of its pathway.

1. 3-hydroxyacyl-CoA dehydratase (3-hydroxyisobutyryl-CoA) (mitochondria), EC 4.2.1.17
   H2O + 2-Methylprop-2-enoyl-CoA => (S)-3-Hydroxyisobutyryl-CoA  (cytosol)

2. 2 Methylprop 2 enoyl CoA  2 Methylbut 2 enoyl CoA, EC 4.2.1.17
   H2O + Trans-2-Methylbut-2-enoyl-CoA <=> (S)-3-Hydroxy-2-methylbutyryl-CoA  (cytosol)
   Genes: WP_091286301.1 or WP_091292668.1

3. 3 hydroxyacyl CoA dehydrogenase  2 Methylacetoacetyl CoA, EC 1.1.1.35
   NAD+ + (S)-3-Hydroxy-2-methylbutyryl-CoA <=> H+ + NADH + 2-Methyl-3-acetoacetyl-CoA  (cytosol)

4. 2-Methylacetyl-CoA thiolase, EC 2.3.1.9
   CoA + 2-Methyl-3-acetoacetyl-CoA => Acetyl-CoA + Propanoyl-CoA  (cytosol)
   Genes: WP_091289951.1 or WP_091292334.1

5. 2-oxoisovalerate dehydrogenase (acylating; 3-methyl-2-oxopentanoate), EC 1.2.1.25
   (S)-3-Methyl-2-oxopentanoate + CoA + NAD+ => CO2 + NADH + 2-Methylbutanoyl-CoA  (cytosol)

Subsystem: Valine, leucine and isoleucine degradation